Pathway: Pancreatic cancer - Odobenus rosmarus divergens (Pacific walrus)
KEGG pathway oro05212
Organism: Odobenus rosmarus divergens (Pacific walrus) (Eukaryotes > Animals > Mammals > Carnivora)
Genes are placed on KEGG's reference pathway by orthology. The organism may not use every step.
Class: Human Diseases > Cancer: specific types

Infiltrating ductal adenocarcinoma is the most common malignancy of the pancreas. When most investigators use the term 'pancreatic cancer' they are referring to pancreatic ductal adenocarcinoma (PDA). Normal duct epithelium progresses to infiltrating cancer through a series of histologically defined precursors (PanINs). The overexpression of HER-2/neu and activating point mutations in the K-ras gene occur early, inactivation of the p16 gene at an intermediate stage, and the inactivation of p53, SMAD4, and BRCA2 occur relatively late. Activated K-ras engages multiple effector pathways. Although EGF receptors are conventionally regarded as upstream activators of RAS proteins, they can also act as RAS signal transducers via RAS-induced autocrine activation of the EGFR family ligands. Moreover, PDA shows extensive genomic instability and aneuploidy. Telomere attrition and mutations in p53 and BRCA2 are likely to contribute to these phenotypes. Inactivation of the SMAD4 tumour suppressor gene leads to loss of the inhibitory influence of the transforming growth factor-beta signalling pathway.

Interactions and regulation (reference wiring, genes placed by orthology):
- Key: -> activation, -| inhibition, => induced expression, =| repressed expression, --- binding, -+- dissociation, ..> indirect effect, -/- lost interaction, ... state change.
- KRAS -> PIK3CA group (PIK3CA, PIK3CB, PIK3CD, PIK3R1, PIK3R2, PIK3R3); BRAF/RAF1/ARAF; RALGDS
- BRAF/RAF1/ARAF -> MAP2K1 (phosphorylation)
- MAP2K1 -> MAPK1/MAPK3; MAPK10/MAPK8/MAPK9 (phosphorylation)
- RALGDS -> RALA/RALB
- RALA/RALB -> RALBP1; PLD1/PLD2
- PLD1/PLD2 -> Phosphatidate
- RALBP1 -| RAC1 group (RAC1, CDC42, RAC2, RAC3, 101366544 [RAC1])
- Phosphatidylinositol-3,4,5-trisphosphate -> PIK3CA group; ARHGEF6; AKT2/AKT3/AKT1
- ARHGEF6 -> RAC2 group (RAC1, RAC2, RAC3, 101366544 [RAC1])
- RAC2 group -> NFKB1/RELA
- AKT2/AKT3/AKT1 -> CHUK/IKBKB/IKBKG (phosphorylation)
- AKT2/AKT3/AKT1 -| BAD; CASP9 (phosphorylation)
- BAD -| BCL2L1
- CHUK/IKBKB/IKBKG -> NFKB1/RELA
- TGFA -> EGFR
- EGFR --- ERBB2
- EGF -> EGFR
- the complex of ERBB2 + EGFR -> JAK1
- the complex of ERBB2 + EGFR ..> PIK3CA group
- PIK3CA group -> Phosphatidylinositol-3,4,5-trisphosphate
- AKT2/AKT3/AKT1 -> BCL2L1
- AKT2/AKT3/AKT1 ..> NFKB1/RELA
- AKT2/AKT3/AKT1 -> MTOR (phosphorylation)
- MTOR -> RPS6KB1/RPS6KB2
- NFKB1/RELA => VEGFA
- JAK1 -> STAT3; STAT1 (phosphorylation)
- STAT1 => VEGFA
- STAT3 => VEGFA
- CDK4/CDK6 --- CCND1
- TP53 -/- CDKN1A; GADD45B/GADD45G/GADD45A; BAX; BAK1; DDB2; POLK
- the complex of CDK4/CDK6 + CCND1 phosphorylates RB1
- RB1 -+- E2F1/E2F2/E2F3
- TGFB1/TGFB2/TGFB3 -> the complex of TGFBR1 + TGFBR2
- the complex of TGFBR1 + TGFBR2 -> SMAD2/SMAD3 (phosphorylation)
- SMAD2/SMAD3 --- SMAD4
- TGFBR1 --- TGFBR2
- BRCA2 --- RAD51

Genes:
- PIK3CA (101370689): phosphatidylinositol 4,5-bisphosphate 3-kinase catalytic subunit alpha isoform [K00922; EC 2.7.1.153]
- PIK3CB (101385241): phosphatidylinositol 4,5-bisphosphate 3-kinase catalytic subunit beta isoform isoform X1 [K00922; EC 2.7.1.153]
- PIK3CD (101385267): phosphatidylinositol 4,5-bisphosphate 3-kinase catalytic subunit delta isoform [K00922; EC 2.7.1.153]
- PLD1 (101369263): phospholipase D1 isoform X1 [K01115; EC 3.1.4.4]
- PLD2 (101383564): phospholipase D2 isoform X1 [K01115; EC 3.1.4.4]
- CDK4 (101362330): cyclin-dependent kinase 4 isoform X1 [K02089; EC 2.7.11.22]
- CDK6 (101378405): cyclin-dependent kinase 6 [K02091; EC 2.7.11.22]
- BAD (101375422): bcl2-associated agonist of cell death [K02158]
- BAX (101371652): apoptosis regulator BAX isoform X1 [K02159]
- NFKB1 (101371488): nuclear factor NF-kappa-B p105 subunit isoform X1 [K02580]
- PIK3R1 (101370100): phosphatidylinositol 3-kinase regulatory subunit alpha isoform X1 [K02649]
- PIK3R2 (101371800): phosphatidylinositol 3-kinase regulatory subunit beta [K02649]
- PIK3R3 (101374787): phosphatidylinositol 3-kinase regulatory subunit gamma [K02649]
- POLK (101367509): DNA polymerase kappa [K03511; EC 2.7.7.7]
- EGF (101377629): LOW QUALITY PROTEIN: pro-epidermal growth factor [K04357]
- EGFR (101386858): epidermal growth factor receptor isoform X2 [K04361; EC 2.7.10.1]
- BRAF (101377465): serine/threonine-protein kinase B-raf [K04365; EC 2.7.11.1]
- RAF1 (101372149): RAF proto-oncogene serine/threonine-protein kinase isoform X2 [K04366; EC 2.7.11.1]
- MAP2K1 (101365373): dual specificity mitogen-activated protein kinase kinase 1 isoform X1 [K04368; EC 2.7.12.2]
- MAPK1 (101372573): mitogen-activated protein kinase 1 isoform X1 [K04371; EC 2.7.11.24]
- MAPK3 (101382213): mitogen-activated protein kinase 3 isoform X1 [K04371; EC 2.7.11.24]
- TGFBR2 (101364575): TGF-beta receptor type-2 [K04388; EC 2.7.11.30]
- 101366544: LOW QUALITY PROTEIN: ras-related C3 botulinum toxin substrate 1-like [K04392]
- RAC1 (101378519): ras-related C3 botulinum toxin substrate 1 isoform X1 [K04392]
- CDC42 (101364638): cell division control protein 42 homolog isoform X1 [K04393]
- CASP9 (101362812): caspase-9 isoform X1 [K04399; EC 3.4.22.62]
- GADD45B (101363875): growth arrest and DNA damage-inducible protein GADD45 beta [K04402]
- GADD45G (101374334): growth arrest and DNA damage-inducible protein GADD45 gamma [K04402]
- GADD45A (101374376): growth arrest and DNA damage-inducible protein GADD45 alpha isoform X1 [K04402]
- MAPK10 (101367488): mitogen-activated protein kinase 10 isoform X1 [K04440; EC 2.7.11.24]
- MAPK8 (101374143): mitogen-activated protein kinase 8 isoform X3 [K04440; EC 2.7.11.24]
- MAPK9 (101376185): mitogen-activated protein kinase 9 isoform X2 [K04440; EC 2.7.11.24]
- TP53 (101362427): cellular tumor antigen p53 [K04451]
- AKT2 (101374757): RAC-beta serine/threonine-protein kinase isoform X1 [K04456; EC 2.7.11.1]
- AKT3 (101382320): RAC-gamma serine/threonine-protein kinase isoform X1 [K04456; EC 2.7.11.1]
- AKT1 (101383166): RAC-alpha serine/threonine-protein kinase isoform X1 [K04456; EC 2.7.11.1]
- CHUK (101364103): inhibitor of nuclear factor kappa-B kinase subunit alpha [K04467; EC 2.7.11.10]
- RAD51 (101370313): DNA repair protein RAD51 homolog 1 [K04482]
- SMAD2 (101385419): mothers against decapentaplegic homolog 2 isoform X1 [K04500]
- SMAD4 (101374152): mothers against decapentaplegic homolog 4 [K04501]
- CCND1 (101371532): G1/S-specific cyclin-D1 [K04503]
- BCL2L1 (101380440): bcl-2-like protein 1 isoform X1 [K04570]
- TGFBR1 (101379465): TGF-beta receptor type-1 isoform X2 [K04674; EC 2.7.11.30]
- RPS6KB1 (101365998): ribosomal protein S6 kinase beta-1 isoform X1 [K04688; EC 2.7.11.1]
- RPS6KB2 (101381996): ribosomal protein S6 kinase beta-2 isoform X2 [K04688; EC 2.7.11.1]
- STAT3 (101373587): signal transducer and activator of transcription 3 isoform X1 [K04692]
- RELA (101381225): transcription factor p65 [K04735]
- ERBB2 (101364161): receptor tyrosine-protein kinase erbB-2 isoform X1 [K05083; EC 2.7.10.1]
- VEGFA (101363442): vascular endothelial growth factor A [K05448]
- ARHGEF6 (101382263): Rho guanine nucleotide exchange factor 6 [K05729]
- RB1 (101386367): retinoblastoma-associated protein [K06618]
- E2F3 (101371945): transcription factor E2F3 isoform X1 [K06620]
- CDKN1A (101375107): cyclin-dependent kinase inhibitor 1 [K06625]
- MTOR (101363844): LOW QUALITY PROTEIN: serine/threonine-protein kinase mTOR [K07203; EC 2.7.11.1]
- IKBKB (101375346): inhibitor of nuclear factor kappa-B kinase subunit beta isoform X1 [K07209; EC 2.7.11.10]
- IKBKG (101384959): NF-kappa-B essential modulator isoform X2 [K07210]
- KRAS (101370458): GTPase KRas isoform X2 [K07827]
- RALA (101364360): ras-related protein Ral-A [K07834]
- RALB (101379049): ras-related protein Ral-B [K07835]
- RAC2 (101385830): ras-related C3 botulinum toxin substrate 2 [K07860]
- RAC3 (101374128): ras-related C3 botulinum toxin substrate 3 [K07861]
- RALGDS (101386629): ral guanine nucleotide dissociation stimulator isoform X1 [K08732]
- RALBP1 (101380359): ralA-binding protein 1 [K08773]
- TGFA (101384783): protransforming growth factor alpha isoform X1 [K08774]
- BRCA2 (101364023): breast cancer type 2 susceptibility protein [K08775]
- ARAF (101372839): serine/threonine-protein kinase A-Raf [K08845; EC 2.7.11.1]
- E2F2 (101368301): transcription factor E2F2 [K09389]
- DDB2 (101378738): DNA damage-binding protein 2 isoform X1 [K10140]
- JAK1 (101365648): tyrosine-protein kinase JAK1 [K11217; EC 2.7.10.2]
- STAT1 (101378785): signal transducer and activator of transcription 1-alpha/beta [K11220]
- TGFB1 (101385166): transforming growth factor beta-1 [K13375]
- TGFB2 (101380860): transforming growth factor beta-2 isoform X1 [K13376]
- TGFB3 (101364584): transforming growth factor beta-3 [K13377]
- BAK1 (101380231): bcl-2 homologous antagonist/killer [K14021]
- E2F1 (101366721): transcription factor E2F1 [K17454]
- SMAD3 (101367515): mothers against decapentaplegic homolog 3 [K23605]
